A KEGG organism pathway
Organism: Rana temporaria (common frog) (Eukaryotes > Animals > Amphibians > Anura)
Genes are placed on KEGG's reference pathway by orthology. The organism may not use every step.

[Reaction sequence 1]
1) Choline => Choline phosphate. ATP + Choline <=> ADP + Choline phosphate (R01021, EC 2.7.1.32). Catalysed by choline/ethanolamine kinase: CHKB (120931571), CHKA (120917546).
2) Choline phosphate => CDP-choline. CTP + Choline phosphate <=> Diphosphate + CDP-choline (R01890, EC 2.7.7.15). Catalysed by choline-phosphate cytidylyltransferase: PCYT1B (120927495), PCYT1A (120936877).
3) CDP-choline => Phosphatidylcholine. CDP-choline + 1,2-Diacyl-sn-glycerol <=> CMP + Phosphatidylcholine (R01321, EC 2.7.8.2). Catalysed by diacylglycerol cholinephosphotransferase: CHPT1 (120932135); choline/ethanolamine phosphotransferase: 120927217.

[Reaction sequence 2]
1) Phosphatidylethanolamine => Phosphatidyl-N-methylethanolamine. S-Adenosyl-L-methionine + Phosphatidylethanolamine <=> S-Adenosyl-L-homocysteine + Phosphatidyl-N-methylethanolamine (R02056, EC 2.1.1.17). Catalysed by phosphatidylethanolamine/phosphatidyl-N-methylethanolamine N-methyltransferase: PEMT (120943187).
2) Phosphatidyl-N-methylethanolamine => Phosphatidyl-N-dimethylethanolamine. S-Adenosyl-L-methionine + Phosphatidyl-N-methylethanolamine <=> S-Adenosyl-L-homocysteine + Phosphatidyl-N-dimethylethanolamine (R03424, EC 2.1.1.71). Catalysed by phosphatidylethanolamine/phosphatidyl-N-methylethanolamine N-methyltransferase: PEMT.
3) Phosphatidyl-N-dimethylethanolamine => Phosphatidylcholine. S-Adenosyl-L-methionine + Phosphatidyl-N-dimethylethanolamine <=> S-Adenosyl-L-homocysteine + Phosphatidylcholine (R01320, EC 2.1.1.71). Catalysed by phosphatidylethanolamine/phosphatidyl-N-methylethanolamine N-methyltransferase: PEMT.

[Reaction sequence 3]
1) Ethanolamine => Ethanolamine phosphate. ATP + Ethanolamine <=> ADP + Ethanolamine phosphate (R01468, EC 2.7.1.82). Catalysed by ethanolamine kinase: ETNK1 (120932761); choline/ethanolamine kinase: CHKB, CHKA.
2) Ethanolamine phosphate => CDP-ethanolamine. CTP + Ethanolamine phosphate <=> Diphosphate + CDP-ethanolamine (R02038, EC 2.7.7.14). Catalysed by ethanolamine-phosphate cytidylyltransferase: PCYT2 (120918919).
3) CDP-ethanolamine => Phosphatidylethanolamine. CDP-ethanolamine + 1,2-Diacyl-sn-glycerol <=> CMP + Phosphatidylethanolamine (R02057, EC 2.7.8.1). Catalysed by ethanolaminephosphotransferase: 120941278, SELENOI (120936208); choline/ethanolamine phosphotransferase: 120927217.

[Reaction sequence 4 (genes listed for only part of it)]
1) Phosphatidate => CDP-diacylglycerol. CTP + Phosphatidate <=> Diphosphate + CDP-diacylglycerol (R01799, EC 2.7.7.41). Catalysed by phosphatidate cytidylyltransferase: CDS2 (120932989), CDS1 (120915731).
2) CDP-diacylglycerol => Phosphatidylserine. Reaction R01800. No gene is listed for this step.
3) Phosphatidylserine => Phosphatidylethanolamine. Phosphatidylserine <=> Phosphatidylethanolamine + CO2 (R02055, EC 4.1.1.65). Catalysed by phosphatidylserine decarboxylase: PISD (120936933), 120922168.

[Further reactions]
  Choline => Acetylcholine. Acetyl-CoA + Choline <=> CoA + Acetylcholine (R01023, EC 2.3.1.6). Catalysed by choline O-acetyltransferase: CHAT (120909089).
  Acetylcholine => Choline. Acetylcholine + H2O <=> Choline + Acetate (R01026, EC 3.1.1.7). Catalysed by acetylcholinesterase: ACHE (120933450).
  Choline phosphate => Choline. Choline phosphate + H2O <=> Choline + Orthophosphate (R06871, EC 3.1.3.75). Catalysed by phosphoethanolamine/phosphocholine phosphatase: PHOSPHO1 (120919557).
  Phosphatidylcholine => Phosphatidate. Phosphatidylcholine + H2O <=> Phosphatidate + Choline (R01310, EC 3.1.4.4). Catalysed by phospholipase D1/2: PLD2 (120933608), PLD1 (120936751); phospholipase D3/4: PLD3 (120913291).
  Phosphatidate => 1,2-Diacyl-sn-glycerol. Phosphatidate + H2O <=> 1,2-Diacyl-sn-glycerol + Orthophosphate (R02239, EC 3.1.3.4). Catalysed by phospholipid phosphatase: PLPP1 (120928354), PLPP3 (120946103), PLPP2 (120910049), 120933440; phosphatidate phosphatase LPIN: 120918761, LPIN2 (120940897), LPIN1 (120936325); diacylglycerol diphosphate phosphatase / phosphatidate phosphatase: PLPP4 (120947031), PLPP5 (120933176).
  1,2-Diacyl-sn-glycerol => Phosphatidate. ATP + 1,2-Diacyl-sn-glycerol <=> ADP + Phosphatidate (R02240, EC 2.7.1.107). Catalysed by diacylglycerol kinase (ATP): DGKE (120918859), DGKA (120929524), DGKQ (120947019), DGKH (120929649), DGKB (120939856), DGKI (120932881), 120917125, DGKD (120936502).
  Phosphatidylcholine => 1-Acyl-sn-glycero-3-phosphocholine. Phosphatidylcholine + H2O <=> 1-Acyl-sn-glycero-3-phosphocholine + Fatty acid (R01315, EC 3.1.1.4). Catalysed by secretory phospholipase A2: PLA2G1B (120937270), PLA2G12B (120947188), 120915389, PLA2G10 (120943522), 120916869, PROCA1 (120927691), 120917655, PLA2G12A (120917693); phospholipase B1, membrane-associated: PLB1 (120935801); cytosolic phospholipase A2: 120946099, 120920799, 120920948, 120921142, 120924718, 120924719, 120924720, PLA2G4A (120945539); calcium-independent phospholipase A2: PLA2G6 (120945396); HRAS-like suppressor 3: 120917343, 120917619, 120917620.
  1-Acyl-sn-glycero-3-phosphocholine => Phosphatidylcholine. Acyl-CoA + 1-Acyl-sn-glycero-3-phosphocholine <=> CoA + Phosphatidylcholine (R01318, EC 2.3.1.23). Catalysed by lysophosphatidylcholine acyltransferase / lyso-PAF acetyltransferase: LPCAT1 (120940581), LPCAT2 (120917451); lysophospholipid acyltransferase: LPCAT4 (120940563); lysophospholipid acyltransferase 5: 120922640, 120922804.
  Phosphatidylcholine => 2-Acyl-sn-glycero-3-phosphocholine. Phosphatidylcholine + H2O <=> 2-Acyl-sn-glycero-3-phosphocholine + Fatty acid (R01316, EC 3.1.1.32). Catalysed by HRAS-like suppressor 3: 120917343, 120917619, 120917620.
  Phosphatidylcholine => 1-Acyl-sn-glycero-3-phosphocholine. Phosphatidylcholine + Sterol <=> 1-Acyl-sn-glycero-3-phosphocholine + Steryl ester (R02114, EC 2.3.1.43). Catalysed by lecithin-cholesterol acyltransferase: LCAT (120917740).
  1-Acyl-sn-glycero-3-phosphocholine => sn-Glycero-3-phosphocholine. 1-Acyl-sn-glycero-3-phosphocholine + H2O <=> sn-Glycero-3-phosphocholine + Fatty acid (R02746, EC 3.1.1.5). Catalysed by lysophospholipase I: LYPLA1 (120940994); lysophospholipase III: PLA2G15 (120917468); phospholipase B1, membrane-associated: PLB1; lysophospholipid hydrolase: PNPLA7 (120914064), 120933208.
  sn-Glycero-3-phosphocholine => sn-Glycerol 3-phosphate + Choline. sn-Glycero-3-phosphocholine + H2O <=> Choline + sn-Glycerol 3-phosphate (R01030, EC 3.1.4.2). Catalysed by glycerophosphocholine phosphodiesterase GPCPD1: GPCPD1 (120938026).
  sn-Glycerol 3-phosphate <=> Glycerone phosphate. sn-Glycerol 3-phosphate + NAD+ <=> Glycerone phosphate + NADH + H+ (R00842, EC 1.1.1.8). Catalysed by glycerol-3-phosphate dehydrogenase (NAD+): GPD1 (120929080), GPD1L (120940311), 120944295.
  Glycerone phosphate => Acylglycerone phosphate. Acyl-CoA + Glycerone phosphate <=> CoA + Acylglycerone phosphate (R01013, EC 2.3.1.42). Catalysed by glyceronephosphate O-acyltransferase: GNPAT (120937594), 120937647.
  1-Acyl-sn-glycerol 3-phosphate => Phosphatidate. Phosphatidate + CoA <=> 1-Acyl-sn-glycerol 3-phosphate + Acyl-CoA (R02241, EC 2.3.1.51). Catalysed by lysophosphatidate acyltransferase: AGPAT1 (120913233), AGPAT2 (120913832); lysocardiolipin and lysophospholipid acyltransferase: LCLAT1 (120935804); lysophospholipid acyltransferase 1/2: MBOAT1 (120940755), 120927350, MBOAT2 (120936364); lysophosphatidic acid acyltransferase / lysophosphatidylinositol acyltransferase: AGPAT4 (120937408), AGPAT3 (120926772); lysophosphatidiate acyltransferase: AGPAT5 (120936971).
  sn-Glycerol 3-phosphate <=> Glycerone phosphate. sn-Glycerol 3-phosphate + FAD <=> Glycerone phosphate + FADH2 (R00848, EC 1.1.5.3). Catalysed by glycerol-3-phosphate dehydrogenase: GPD2 (120944098).
  sn-Glycerol 3-phosphate => 1-Acyl-sn-glycerol 3-phosphate. sn-Glycerol 3-phosphate + Acyl-CoA <=> 1-Acyl-sn-glycerol 3-phosphate + CoA (R00851, EC 2.3.1.15). Catalysed by glycerol-3-phosphate O-acyltransferase 1/2: GPAM (120910380), GPAT2 (120932999); glycerol-3-phosphate O-acyltransferase 3/4: GPAT4 (120933157), GPAT3 (120915721).
  CDP-glycerol => sn-Glycerol 3-phosphate. CDP-glycerol + H2O <=> CMP + sn-Glycerol 3-phosphate (R00855, EC 3.6.1.16). Catalysed by manganese-dependent ADP-ribose/CDP-alcohol diphosphatase: 120918990, ADPRM (120919145).
  Phosphatidylcholine => Phosphatidylserine. Phosphatidylcholine + L-Serine <=> Phosphatidylserine + Choline (R07377). Catalysed by phosphatidylserine synthase 1: PTDSS1 (120941403).
  Phosphatidylserine => 2-Acyl-sn-glycero-3-phosphoserine. Phosphatidylserine + H2O <=> 2-Acyl-sn-glycero-3-phosphoserine + Fatty acid (R04034, EC 3.1.1.111, 3.1.1.32). Catalysed by phosphatidylserine sn-1 acylhydrolase: PLA1A (120928107); HRAS-like suppressor 3: 120917343, 120917619, 120917620.
  2-Acyl-sn-glycero-3-phosphocholine => sn-Glycero-3-phosphocholine. 2-Acyl-sn-glycero-3-phosphocholine + H2O <=> sn-Glycero-3-phosphocholine + Fatty acid (R02747, EC 3.1.1.5). Catalysed by lysophospholipase II: 120928277, 120926786; phospholipase B1, membrane-associated: PLB1; lysophospholipid hydrolase: PNPLA7, 120933208.
  Phosphatidylethanolamine => Phosphatidate. Phosphatidylethanolamine + H2O <=> Ethanolamine + Phosphatidate (R02051, EC 3.1.4.4). Catalysed by phospholipase D1/2: PLD2, PLD1; phospholipase D3/4: PLD3.
  Ethanolamine phosphate => Acetaldehyde. Ethanolamine phosphate + H2O <=> Acetaldehyde + Ammonia + Orthophosphate (R00748, EC 4.2.3.2). Catalysed by ethanolamine-phosphate phospho-lyase: ETNPPL (120917861).
  Ethanolamine phosphate => N-Methylethanolamine phosphate. S-Adenosyl-L-methionine + Ethanolamine phosphate <=> S-Adenosyl-L-homocysteine + N-Methylethanolamine phosphate (R02037, EC 2.1.1.103). Catalysed by phosphoethanolamine N-methyltransferase: 120917521.
  N-Methylethanolamine phosphate => Phosphodimethylethanolamine. S-Adenosyl-L-methionine + N-Methylethanolamine phosphate <=> S-Adenosyl-L-homocysteine + Phosphodimethylethanolamine (R06868, EC 2.1.1.103). Catalysed by phosphoethanolamine N-methyltransferase: 120917521.
  Phosphodimethylethanolamine => Choline phosphate. S-Adenosyl-L-methionine + Phosphodimethylethanolamine <=> S-Adenosyl-L-homocysteine + Choline phosphate (R06869, EC 2.1.1.103). Catalysed by phosphoethanolamine N-methyltransferase: 120917521.
  Ethanolamine phosphate => Ethanolamine. Ethanolamine phosphate + H2O <=> Ethanolamine + Orthophosphate (R06870, EC 3.1.3.75). Catalysed by phosphoethanolamine/phosphocholine phosphatase: PHOSPHO1.
  Phosphatidylethanolamine => 1-Acyl-sn-glycero-3-phosphoethanolamine. Phosphatidylethanolamine + H2O <=> 1-Acyl-sn-glycero-3-phosphoethanolamine + Fatty acid (R02053, EC 3.1.1.4). Catalysed by secretory phospholipase A2: PLA2G1B, PLA2G12B, 120915389, PLA2G10, 120916869, PROCA1, 120917655, PLA2G12A; phospholipase B1, membrane-associated: PLB1; cytosolic phospholipase A2: 120946099, 120920799, 120920948, 120921142, 120924718, 120924719, 120924720, PLA2G4A; calcium-independent phospholipase A2: PLA2G6; HRAS-like suppressor 3: 120917343, 120917619, 120917620.
  1-Acyl-sn-glycero-3-phosphoethanolamine => sn-Glycero-3-phosphoethanolamine. 1-Acyl-sn-glycero-3-phosphoethanolamine + H2O <=> Fatty acid + sn-Glycero-3-phosphoethanolamine (R03416, EC 3.1.1.5). Catalysed by lysophospholipase I: LYPLA1; phospholipase B1, membrane-associated: PLB1; lysophospholipid hydrolase: PNPLA7, 120933208.
  sn-Glycero-3-phosphoethanolamine => Ethanolamine + sn-Glycerol 3-phosphate. sn-Glycero-3-phosphoethanolamine + H2O <=> Ethanolamine + sn-Glycerol 3-phosphate (R01470, EC 3.1.4.2). Catalysed by glycerophosphocholine phosphodiesterase GPCPD1: GPCPD1.
  1-Acyl-sn-glycero-3-phosphoethanolamine => Phosphatidylethanolamine. Phosphatidylethanolamine + CoA <=> 1-Acyl-sn-glycero-3-phosphoethanolamine + Acyl-CoA (R04480, EC 2.3.1.23). Catalysed by lysophospholipid acyltransferase: LPCAT4; lysophospholipid acyltransferase 5: 120922640, 120922804; lysophospholipid acyltransferase 1/2: MBOAT1, 120927350, MBOAT2.
  Phosphatidylethanolamine => 2-Acyl-sn-glycero-3-phosphoethanolamine. Phosphatidylethanolamine + H2O <=> 2-Acyl-sn-glycero-3-phosphoethanolamine + Fatty acid (R02054, EC 3.1.1.32). Catalysed by HRAS-like suppressor 3: 120917343, 120917619, 120917620.
  2-Acyl-sn-glycero-3-phosphoethanolamine => sn-Glycero-3-phosphoethanolamine. 2-Acyl-sn-glycero-3-phosphoethanolamine + H2O <=> Fatty acid + sn-Glycero-3-phosphoethanolamine (R03417, EC 3.1.1.5). Catalysed by lysophospholipase II: 120928277, 120926786; phospholipase B1, membrane-associated: PLB1; lysophospholipid hydrolase: PNPLA7, 120933208.
  Phosphatidylethanolamine => Phosphatidylserine. Phosphatidylethanolamine + L-Serine <=> Phosphatidylserine + Ethanolamine (R07376, EC 2.7.8.29). Catalysed by phosphatidylserine synthase 2: PTDSS2 (120917227).
  CDP-diacylglycerol => Phosphatidylglycerophosphate. CDP-diacylglycerol + sn-Glycerol 3-phosphate <=> CMP + Phosphatidylglycerophosphate (R01801, EC 2.7.8.5). Catalysed by CDP-diacylglycerol---glycerol-3-phosphate 3-phosphatidyltransferase: PGS1 (120919065).
  CDP-diacylglycerol + Phosphatidylglycerol => Cardiolipin. Phosphatidylglycerol + CDP-diacylglycerol <=> Cardiolipin + CMP (R02030, EC 2.7.8.41). Catalysed by cardiolipin synthase (CMP-forming): CRLS1 (120938033).
  Monolysocardiolipin => Cardiolipin. Acyl-CoA + Monolysocardiolipin <=> CoA + Cardiolipin (R09037, EC 2.3.1.-). Catalysed by monolysocardiolipin acyltransferase: TAFAZZIN (120913935); lysocardiolipin and lysophospholipid acyltransferase: LCLAT1.
  CDP-diacylglycerol => 1-Phosphatidyl-D-myo-inositol. CDP-diacylglycerol + myo-Inositol <=> CMP + 1-Phosphatidyl-D-myo-inositol (R01802, EC 2.7.8.11). Catalysed by CDP-diacylglycerol--inositol 3-phosphatidyltransferase: CDIPT (120943059).
  1-Acylglycerophosphoinositol => 1-Phosphatidyl-D-myo-inositol. Acyl-CoA + 1-Acylglycerophosphoinositol <=> CoA + 1-Phosphatidyl-D-myo-inositol (R09034, EC 2.3.1.-). Catalysed by lysocardiolipin and lysophospholipid acyltransferase: LCLAT1; lysophospholipid acyltransferase 7: MBOAT7 (120916555); lysophosphatidic acid acyltransferase / lysophosphatidylinositol acyltransferase: AGPAT4, AGPAT3.
  1-Acyl-sn-glycero-3-phosphoserine => Phosphatidylserine. Acyl-CoA + 1-Acyl-sn-glycero-3-phosphoserine <=> CoA + Phosphatidylserine (R09035, EC 2.3.1.-). Catalysed by lysophospholipid acyltransferase: LPCAT4; lysophospholipid acyltransferase 5: 120922640, 120922804; lysophospholipid acyltransferase 1/2: MBOAT1, 120927350, MBOAT2.
  1-Acyl-sn-glycero-3-phosphoglycerol => Phosphatidylglycerol. Acyl-CoA + 1-Acyl-sn-glycero-3-phosphoglycerol <=> CoA + Phosphatidylglycerol (R09036, EC 2.3.1.-). Catalysed by lysophosphatidylcholine acyltransferase / lyso-PAF acetyltransferase: LPCAT1, LPCAT2; lysophospholipid acyltransferase: LPCAT4; lysocardiolipin and lysophospholipid acyltransferase: LCLAT1; lysophosphatidylglycerol acyltransferase 1: LPGAT1 (120937925).

[Compounds on the reference map, across all species]
Acyl-CoA; L-Serine; Acetaldehyde; sn-Glycerol 3-phosphate; Glycerone phosphate; Choline; Phosphatidylcholine; Ethanolamine; CDP-diacylglycerol; CDP-choline; Phosphatidylglycerol; Ethanolamine phosphate; Phosphatidylethanolamine; Phosphatidate; CDP-glycerol; CDP-ethanolamine; Choline phosphate; sn-Glycerol 1-phosphate; 1,2-Diacyl-sn-glycerol; sn-Glycero-3-phosphocholine; 1-Acyl-sn-glycerol 3-phosphate; 1-Phosphatidyl-D-myo-inositol; N-Methylethanolamine phosphate; sn-Glycero-3-phosphoethanolamine; Phosphatidyl-N-methylethanolamine; Acetylcholine; Phosphatidylserine; Acylglycerone phosphate; 1-Acylglycerophosphoinositol; L-Serine-phosphoethanolamine; Phosphatidylglycerophosphate; 2-Acyl-sn-glycerol 3-phosphate; 1-Acyl-sn-glycero-3-phosphocholine; 2-Acyl-sn-glycero-3-phosphocholine; Phosphatidyl-N-dimethylethanolamine; 1-Acyl-sn-glycero-3-phosphoethanolamine; 3-(O-Geranylgeranyl)-sn-glycerol 1-phosphate; 2,3-Bis-(O-geranylgeranyl)-sn-glycerol 1-phosphate; 2-Acyl-sn-glycero-3-phosphoethanolamine; 2-Acyl-sn-glycero-3-phosphoserine; Aminoacyl-phosphatidylglycerol; Cardiolipin; Triethanolamine; Diethanolamine; Phosphodimethylethanolamine; CDP-2,3-bis-(O-geranylgeranyl)-sn-glycerol; 1-Acyl-sn-glycero-3-phosphoserine; 1-Acyl-sn-glycero-3-phosphoglycerol; Monolysocardiolipin; Diacylglycerylhomoserine; Diacylglyceryl-N,N,N-trimethylhomoserine; 2,3-Bis-(O-geranylgeranyl)-sn-glycero-1-phospho-L-serine; 2,3-Bis-(O-phytanyl)-sn-glycerol 1-phosphate; Heptaprenylglyceryl phosphate; Heptaprenylglycerol; Diacetylheptaprenylglycerol

The pathway described above: Glycerophospholipid metabolism - Rana temporaria (common frog)
KEGG pathway rtem00564
Class: Metabolism > Lipid metabolism

[Modules complete in this genome]
  Phosphatidylcholine (PC) biosynthesis, choline => PC (M00090)
  Phosphatidylcholine (PC) biosynthesis, PE => PC (M00091)
  Phosphatidylethanolamine (PE) biosynthesis, ethanolamine => PE (M00092)

[Related pathways]
  Glycolysis / Gluconeogenesis; Glycine, serine and threonine metabolism; Glycerolipid metabolism; Inositol phosphate metabolism; Glycosylphosphatidylinositol (GPI)-anchor biosynthesis; Ether lipid metabolism; Pyruvate metabolism
